Galactose metabolism in Priestia filamentosa

Class: Carbohydrate metabolism. Proteins placed by automatic annotation (unreviewed entries).

Member: galactokinase (EC 2.7.1.6). Genes: galK (BEH_17330, A0A0H4KNL6)
  alpha-D-galactose + ATP = alpha-D-galactose 1-phosphate + ADP + H(+) [RHEA:13553]
Member: UDP-glucose--hexose-1-phosphate uridylyltransferase (EC 2.7.7.12). Genes: galT (BEH_17325, A0A0H4KLG5)
  alpha-D-galactose 1-phosphate + UDP-alpha-D-glucose = alpha-D-glucose 1-phosphate + UDP-alpha-D-galactose [RHEA:13989]
Member: UDP-glucose 4-epimerase (EC 5.1.3.2). Genes: BEH_02190 (A0A1X7FWG8)
  UDP-alpha-D-glucose = UDP-alpha-D-galactose [RHEA:22168]
